Myo-inositol degradation into acetyl-CoA in Listeria grandensis FSL F6-0971

Class: Polyol metabolism. Proteins placed by automatic annotation (unreviewed entries).

Sub-pathway: acetyl-CoA from myo-inositol
Step 1 of 7: inositol 2-dehydrogenase (EC 1.1.1.18); D-chiro-inositol 1-dehydrogenase (EC 1.1.1.369). Genes: iolG (PGRAN_10928, W7BRL6)
  myo-inositol + NAD(+) = scyllo-inosose + NADH + H(+) [RHEA:16949]
  1D-chiro-inositol + NAD(+) = scyllo-inosine + NADH + H(+) [RHEA:25832]
Step 2 of 7: myo-inosose-2 dehydratase (EC 4.2.1.44). Genes: iolE (PGRAN_10918, W7BI47)
  scyllo-inosose = 3D-3,5/4-trihydroxycyclohexane-1,2-dione + H2O [RHEA:14065]
Step 3 of 7: 3D-(3,5/4)-trihydroxycyclohexane-1,2-dione acylhydrolase (decyclizing) (EC 3.7.1.22). Genes: iolD (PGRAN_10913, W7BDL8)
  3D-3,5/4-trihydroxycyclohexane-1,2-dione + H2O = 5-deoxy-D-glucuronate + H(+) [RHEA:25836]
Step 4 of 7: 5-deoxy-glucuronate isomerase (EC 5.3.1.30). Genes: iolB (PGRAN_10903, W7BRL1)
  5-deoxy-D-glucuronate = 5-dehydro-2-deoxy-D-gluconate [RHEA:25840]
Step 5 of 7: 5-dehydro-2-deoxygluconokinase (EC 2.7.1.92). Genes: iolC (PGRAN_10908, W7B6I2)
  5-dehydro-2-deoxy-D-gluconate + ATP = 6-phospho-5-dehydro-2-deoxy-D-gluconate + ADP + H(+) [RHEA:13497]
Step 7 of 7: methylmalonate-semialdehyde dehydrogenase (CoA acylating) (EC 1.2.1.27). Genes: iolA (PGRAN_10898, W7BAA2)
  3-oxopropanoate + NAD(+) + CoA + H2O = hydrogencarbonate + acetyl-CoA + NADH + H(+) [RHEA:76615]
  2-methyl-3-oxopropanoate + NAD(+) + CoA + H2O = propanoyl-CoA + hydrogencarbonate + NADH + H(+) [RHEA:20804]
